Organism: Heliorestis convoluta. Proteins placed by automatic annotation (unreviewed entries).

Member: N-acetylglucosaminyldiphosphoundecaprenol N-acetyl-beta-D-mannosaminyltransferase (EC 2.4.1.187). Genes: FTV88_1032 (A0A5Q2MX23)
  UDP-N-acetyl-alpha-D-mannosamine + N-acetyl-alpha-D-glucosaminyl-di-trans,octa-cis-undecaprenyl diphosphate = N-acetyl-beta-D-mannosaminyl-(1->4)-N-acetyl-alpha-D-glucosaminyl di-trans,octa-cis-undecaprenyl diphosphate + UDP + H(+) [RHEA:16053]

Pathway: teichoic acid biosynthesis (cell wall biogenesis) in Heliorestis convoluta.
